# Secondary metabolism > terpenoids > terpene biosynthesis > triterpenoid synthase

Organism: Trifolium pratense
Source: MapMan bin assignment (PLAZA 5.0)

Genes assigned to this bin (13):
TPR.G19277, TPR.G19297, TPR.G21349, TPR.G21361, TPR.G2705, TPR.G30821, TPR.G32198, TPR.G32853, TPR.G32876, TPR.G36518, TPR.G36520, TPR.G36550, TPR.G38820

Identifier: 9.1.4.3
Parent bin: Secondary metabolism > terpenoids > terpene biosynthesis
